EMBL GEMs Actinoplanes awajinensis subsp mycoplanecinus NRRL B 16712: Lipids
Organism: Actinoplanes awajinensis subsp mycoplanecinus NRRL B 16712
5 reactions and 5 genes.
The model file names no subsystems; reactions are grouped by the subsystem or pathway that their identifiers have in BiGG, VMH, KEGG or MetaCyc, so a group may be only a fragment of its pathway.

reaction | equation | compartment | EC | gene rule | PMID
Acetyl CoA C acyltransferase  decanoyl CoA | Acetyl-CoA + Decanoyl CoA <=> 3-Oxododecanoyl-CoA + CoA | cytosol | 2.3.1.16 | WP_067685221.1 | -
Acetyl CoA C acyltransferase  dodecanoyl CoA | Acetyl-CoA + Dodecanoyl CoA n C120CoA <=> 3-Oxotetradecanoyl-CoA + CoA | cytosol | - | WP_067685221.1 | -
Acyl CoA dehydrogenase  2 methylbutnoyl CoA | O2 + 2 2-Methylbutanoyl-CoA => 2 H2O + 2 Trans-2-Methylbut-2-enoyl-CoA | cytosol | 1.3.99.2 | WP_067701918.1 or WP_067707229.1 | -
Acyl CoA dehydrogenase  decanoyl CoA | NAD+ + Decanoyl CoA <=> Trans-Dec-2-enoyl-CoA + H+ + NADH | cytosol | 1.1.1, 1.3.99.3 | WP_067688811.1 or WP_067692075.1 | -
Acyl CoA dehydrogenase  dodecanoyl CoA | NAD+ + Dodecanoyl CoA n C120CoA <=> H+ + NADH + Trans Dodec 2 enoyl CoA | cytosol | - | WP_067688811.1 or WP_067692075.1 | -